Organism: Danio rerio

Inferred computationally, by protein orthology, from the curated human pathway; names of forms and residue numbers follow that pathway's proteins.

Steps in order:

(1) Dimerization of p-IRF7
Reaction: 2 phospho-irf7 → p-2S-IRF7:p-2S-IRF7
Compartment: cytosol
Where:
  phospho-irf7: with O-phospho-L-serine at 477, O-phospho-L-serine at 479
  p-2S-IRF7:p-2S-IRF7 = complex of 2 phospho-irf7
Evidence (PubMed): 20043992, 11073981
Next: step 2
Leads on, in another pathway, to: p-IRF7:p-IRF7 translocates to the nucleus

(2) Translocation of p-IRF7:p-IRF7 to nucleus
Reaction: p-2S-IRF7:p-2S-IRF7 [cytosol] → 2xp-S477,S479-IRF7 [nucleoplasm]
Where:
  2xp-S477,S479-IRF7 = complex of 2 phospho-irf7
Evidence (PubMed): 20043992, 11073981

Genes (1): irf7

Name of the pathway: TRAF6 mediated IRF7 activation in TLR7/8 or 9 signaling
Reactome R-DRE-975110

Parent pathway: MyD88 dependent cascade initiated on endosome

Evidence (PubMed): 15153500, 15361868, 11070172, 16214811, 16497588, 15767370